Clusters of the STRING functional association network
Organism: Providencia rettgeri

Mixed, incl. Single-stranded DNA binding, and Nucleus: APC12916.1, APC12917.1, APC12918.1, APC12919.1, APC12920.1, APC12921.1, APC12922.1, APC12924.1, APC12925.1, ssb_4, APC12927.1, APC12928.1
Mostly uncharacterized, incl. Nucleus: APC12916.1, APC12917.1, APC12918.1, APC12919.1, APC12920.1, APC12921.1, APC12922.1
Mixed, incl. Single-stranded DNA binding: APC12924.1, APC12925.1, ssb_4, APC12927.1, APC12928.1
Mostly uncharacterized, incl. MT-A70: APC12929.1, APC12930.1, APC12931.1, APC12932.1, APC12933.1, APC12934.1
Mostly uncharacterized, incl. Viral process, and Phage P2 GpU: dam_1, APC11830.1, APC11831.1, APC11834.1, APC11839.1, APC11841.1, APC11842.1, APC11843.1, dinI, bin3_2, APC12841.1, APC13973.1, APC13974.1, APC13975.1, APC13976.1, APC13977.1, APC13978.1, APC13979.1, APC13981.1, APC13982.1, APC13983.1, APC13984.1, APC13985.1, APC13986.1, APC13987.1, APC13988.1, APC13989.1, APC13990.1, APC13991.1, APC13992.1, APC13993.1, APC13994.1, APC13995.1, APC13996.1, APC13997.1, APC13998.1, APC13999.1, APC14000.1, APC14001.1, APC14002.1, APC14003.1, APC14004.1, dam_2, APC14006.1, APC14007.1, APC14008.1, APC14009.1, APC14010.1, APC14011.1, APC14012.1
Mostly uncharacterized, incl. Viral process, and Phage P2 GpU: dam_1, APC11830.1, APC11831.1, APC11834.1, APC11839.1, APC11841.1, dinI, bin3_2, APC12841.1, APC13973.1, APC13974.1, APC13975.1, APC13976.1, APC13977.1, APC13978.1, APC13979.1, APC13981.1, APC13982.1, APC13983.1, APC13984.1, APC13985.1, APC13986.1, APC13987.1, APC13988.1, APC13989.1, APC13990.1, APC13991.1, APC13992.1, APC13993.1, APC13994.1, APC13995.1, APC13996.1, APC13997.1, APC13998.1, APC13999.1, APC14003.1, APC14004.1, dam_2, APC14006.1, APC14007.1, APC14008.1, APC14009.1
Mostly uncharacterized, incl. Virion assembly, and Phage P2 GpU: dam_1, APC11830.1, APC11831.1, APC11834.1, APC11839.1, APC11841.1, dinI, bin3_2, APC12841.1, APC13973.1, APC13974.1, APC13975.1, APC13976.1, APC13977.1, APC13978.1, APC13979.1, APC13982.1, APC13983.1, APC13984.1, APC13985.1, APC13986.1, APC13988.1, APC13989.1, APC13993.1, APC13994.1, APC13995.1, APC13996.1, APC13997.1, APC13998.1, APC13999.1, APC14003.1, APC14004.1, dam_2, APC14006.1, APC14007.1, APC14008.1, APC14009.1
Mixed, incl. Virion assembly, and Phage P2 GpU: APC11830.1, APC11831.1, APC11834.1, APC11839.1, APC11841.1, dinI, bin3_2, APC12841.1, APC13973.1, APC13974.1, APC13975.1, APC13976.1, APC13977.1, APC13978.1, APC13979.1, APC13982.1, APC13983.1, APC13984.1, APC13985.1, APC13986.1, APC13988.1, APC13989.1, APC13993.1, APC13994.1, APC13995.1, APC13996.1, APC13997.1, APC13998.1, APC13999.1
Mixed, incl. Virion assembly, and Phage P2 GpU: APC11831.1, APC11834.1, APC11839.1, APC11841.1, APC13974.1, APC13975.1, APC13976.1, APC13977.1, APC13978.1, APC13979.1, APC13982.1, APC13983.1, APC13984.1, APC13985.1, APC13986.1, APC13988.1, APC13989.1, APC13993.1, APC13994.1, APC13995.1, APC13996.1, APC13997.1, APC13998.1, APC13999.1
Mixed, incl. Virion assembly, and Phage P2 GpU: APC13974.1, APC13975.1, APC13977.1, APC13978.1, APC13979.1, APC13982.1, APC13983.1, APC13984.1, APC13985.1, APC13986.1, APC13988.1, APC13989.1, APC13993.1, APC13994.1, APC13995.1, APC13996.1, APC13997.1, APC13998.1, APC13999.1
Mixed, incl. Virion assembly: APC13988.1, APC13989.1, APC13993.1, APC13994.1, APC13995.1, APC13996.1, APC13997.1, APC13998.1
Mixed, incl. Baseplate J-like protein, and Baseplate wedge protein gp25: APC13982.1, APC13983.1, APC13984.1, APC13985.1, APC13986.1
Mixed, incl. Single-stranded DNA-binding protein, and DNA topoisomerase, type IA, central: APC11339.1, APC11340.1, ssb_2, APC11342.1, topA_1
Mixed, incl. Zinc finger, C4 DksA/TraR-type, and The ASCH domain adopts a beta-barrel fold similar to that of the PUA domain. It is thought to function as an RNA-binding domain during coactivation, RNA-processing and possibly during prokaryotic translation regulation PUBMED:16322048.: APC14003.1, APC14004.1, APC14006.1, APC14007.1, APC14008.1, APC14009.1
Mixed, incl. Caudovirales tail fibre assembly protein, lambda gpK: APC13981.1, APC13987.1, APC13990.1, APC13991.1, APC13992.1
Mostly uncharacterized, incl. Toxin-antitoxin complex: APC14000.1, APC14001.1, APC14002.1, APC14010.1, APC14011.1, APC14012.1
Mixed, incl. Transposition, and Resolvase, HTH domain: APC11323.1, APC11324.1, APC11325.1, APC11326.1, APC11413.1, tnpR, APC11430.1, APC11434.1, APC11435.1, tnpA, bla_2, aacA4, xerD_4, hin_1, APC11443.1, APC11444.1
Resolvase, HTH domain, and Domain of unknown function (DUF4158): APC11413.1, tnpR, APC11430.1, hin_1, APC11443.1, APC11444.1
Mixed, incl. DDE transposase sub-family, and DDE transposase sub-family: APC11323.1, APC11324.1, APC11325.1, APC11326.1, APC11434.1, APC11435.1
Mixed, incl. Resolvase, N terminal domain: APC12537.1, APC12538.1, hin_2, APC12540.1, APC12541.1
Mixed, incl. Queuosine biosynthesis, and Oxidoreductase activity, acting on CH or CH2 groups, disulfide as acceptor: recG, trmH, spoT, gmk, phoA, queA, tgt, queC, nrdF2, nrdE, nrdI, nrdH, folE, dcd, APC11637.1, nudB, APC12207.1, nrdA, nrdB, ascD_2, ndk, pyrG, mazG, relA, dgt, queD, queE, queF, cpdA, folE2, nrdD, APC13728.1, cyaA
Mixed, incl. Movement in host, and Lysozyme activity: APC12581.1, APC12582.1, APC12583.1, APC12584.1, APC12585.1, APC12586.1, APC12587.1, APC12588.1, APC12589.1, APC12590.1, APC12591.1, APC12592.1, APC12593.1, APC12594.1, APC12595.1, rrrD, APC12597.1, APC12598.1
Mixed, incl. Adhesion of symbiont to host, and Baseplate J-like protein: APC12581.1, APC12582.1, APC12583.1, APC12584.1, APC12585.1, APC12586.1, APC12587.1, APC12588.1, APC12589.1, APC12590.1
Adhesion of symbiont to host, and Baseplate J-like protein: APC12581.1, APC12582.1, APC12583.1, APC12585.1, APC12589.1
Mixed, incl. Queuosine biosynthesis, and Pyrimidine nucleoside triphosphate metabolic process: phoA, queA, tgt, queC, folE, dcd, nudB, APC12207.1, ndk, pyrG, mazG, relA, dgt, queD, queE, queF, cpdA, folE2, nrdD, APC13728.1, cyaA
Mixed, incl. Pyrimidine nucleoside triphosphate metabolic process, and Cyclase activity: dcd, APC12207.1, ndk, pyrG, mazG, relA, dgt, cpdA, nrdD, APC13728.1, cyaA
Mixed, incl. Lysozyme activity, and Exit from host cell: APC12592.1, APC12593.1, APC12594.1, APC12595.1, rrrD, APC12597.1
Pyrimidine nucleoside triphosphate biosynthetic process, and Glycyl-radical enzyme activating activity: dcd, ndk, pyrG, nrdD, APC13728.1
Mixed, incl. Prophage CP4-57 regulatory protein (AlpA), and DNA strand exchange activity: APC12545.1, APC12546.1, APC12547.1, APC12548.1, APC12549.1, APC12550.1, APC12551.1
Mixed, incl. Integrase activity, and Pfam phage integrase family: xerD_1, xerD_2, APC11398.1, APC11399.1, APC11400.1, APC11401.1, APC11402.1, APC11403.1, APC11405.1, APC11406.1, APC11407.1, xerC_1, APC11409.1, APC11410.1, APC11411.1, APC11412.1, xerD_5, xerD_7
Mostly uncharacterized, incl. tRNA endonuclease-like domain superfamily, and Bacterial regulatory protein, arsR family: APC11398.1, APC11399.1, APC11400.1, APC11401.1, APC11402.1, APC11403.1, APC11405.1, APC11406.1, APC11407.1, APC11409.1, APC11410.1, APC11411.1, APC11412.1
Mixed, incl. tRNA endonuclease-like domain superfamily, and GDSL-like Lipase/Acylhydrolase family: APC11401.1, APC11402.1, APC11403.1, APC11405.1, APC11406.1, APC11407.1
Integrase activity, and Pfam phage integrase family: xerD_1, xerD_2, xerC_1, xerD_5, xerD_7
Mixed, incl. Transposase activity, and Toxin-antitoxin complex: APC10624.1, APC10625.1, APC10626.1, APC10627.1, APC10628.1, APC10631.1, APC10639.1, APC10640.1, hicB, APC11158.1, ccdB, APC11312.1, korB, soj, APC11315.1, ermD, APC11318.1, APC11328.1, APC11329.1, APC11330.1, APC11331.1, APC11332.1, APC11333.1, mazF, mazE, parA, APC11337.1, APC11415.1, APC11419.1, APC11420.1, APC11421.1, APC11422.1, APC11423.1, APC11424.1, APC11425.1, tmrB, yokD, bla_1, ndx1
Mixed, incl. Putative transposase of IS4/5 family (DUF4096), and Toxin-antitoxin complex: APC10627.1, APC10631.1, hicB, APC11158.1, ccdB, APC11312.1, korB, soj, APC11315.1, ermD, APC11318.1, APC11328.1, APC11329.1, APC11330.1, APC11331.1, APC11332.1, APC11333.1, mazF, mazE, parA, APC11337.1, APC11419.1, APC11420.1, APC11421.1, APC11422.1
Mixed, incl. Putative transposase of IS4/5 family (DUF4096), and Toxin-antitoxin complex: APC10627.1, APC10631.1, hicB, APC11158.1, ccdB, APC11328.1, APC11329.1, APC11330.1, APC11331.1, APC11332.1, APC11333.1, mazF, mazE, APC11419.1, APC11420.1, APC11421.1, APC11422.1
Mixed, incl. Toxin-antitoxin complex, and DNA translocase activity: hicB, APC11158.1, ccdB, APC11328.1, APC11329.1, APC11330.1, APC11331.1, APC11332.1, APC11333.1, mazF, mazE
Mixed, incl. DNA translocase activity, and N-6 DNA Methylase: APC11328.1, APC11329.1, APC11330.1, APC11331.1, APC11332.1, APC11333.1
Plasmid maintenance toxin/Cell growth inhibitor, and Regulation of growth: hicB, APC11158.1, ccdB, mazF, mazE
Putative transposase of IS4/5 family (DUF4096), and DDE transposase sub-family: APC10627.1, APC10631.1, APC11419.1, APC11420.1, APC11421.1, APC11422.1
